Amino sugar and nucleotide sugar metabolism - Thiorhodovibrio winogradskyi
KEGG pathway twg00520
Organism: Thiorhodovibrio winogradskyi (Prokaryotes > Bacteria > other Gammaproteobacteria > Thiorhodovibrio)
Derived from the reference map by orthology, which does not show that the pathway is active here.
Class: Metabolism > Glycan biosynthesis and metabolism

UDP-MurNAc biosynthesis, Fru-6P => UDP-MurNAc (module M00995, complete in this genome)
1. D-Fructose 6-phosphate => D-Glucosamine 6-phosphate. L-Glutamine + D-Fructose 6-phosphate <=> L-Glutamate + D-Glucosamine 6-phosphate (R00768, EC 2.6.1.16). Catalysed by glutamine---fructose-6-phosphate transaminase (isomerizing): glmS_1 (Thiowin_00148), glmS_2 (Thiowin_02824).
2. D-Glucosamine 6-phosphate <=> alpha-D-Glucosamine 1-phosphate. alpha-D-Glucosamine 1-phosphate <=> D-Glucosamine 6-phosphate (R02060, EC 5.4.2.10). Catalysed by phosphoglucosamine mutase: glmM_1 (Thiowin_03607).
3. alpha-D-Glucosamine 1-phosphate => N-Acetyl-alpha-D-glucosamine 1-phosphate. Acetyl-CoA + alpha-D-Glucosamine 1-phosphate <=> CoA + N-Acetyl-alpha-D-glucosamine 1-phosphate (R05332, EC 2.3.1.157). Catalysed by bifunctional UDP-N-acetylglucosamine pyrophosphorylase / glucosamine-1-phosphate N-acetyltransferase: glmU (Thiowin_02822).
4. N-Acetyl-alpha-D-glucosamine 1-phosphate => UDP-N-acetyl-alpha-D-glucosamine. UTP + N-Acetyl-alpha-D-glucosamine 1-phosphate <=> Diphosphate + UDP-N-acetyl-alpha-D-glucosamine (R00416, EC 2.7.7.23). Catalysed by bifunctional UDP-N-acetylglucosamine pyrophosphorylase / glucosamine-1-phosphate N-acetyltransferase: glmU.
5. UDP-N-acetyl-alpha-D-glucosamine => UDP-N-acetyl-3-(1-carboxyvinyl)-D-glucosamine. Phosphoenolpyruvate + UDP-N-acetyl-alpha-D-glucosamine <=> UDP-N-acetyl-3-(1-carboxyvinyl)-D-glucosamine + Orthophosphate (R00660, EC 2.5.1.7). Catalysed by UDP-N-acetylglucosamine 1-carboxyvinyltransferase: murA (Thiowin_00305).
6. UDP-N-acetyl-3-(1-carboxyvinyl)-D-glucosamine => UDP-N-acetylmuramate. UDP-N-acetylmuramate + NAD+ <=> UDP-N-acetyl-3-(1-carboxyvinyl)-D-glucosamine + NADH + H+ (R03191, EC 1.3.1.98). Catalysed by UDP-N-acetylmuramate dehydrogenase: murB (Thiowin_00989). Alternatively: UDP-N-acetylmuramate + NADP+ <=> UDP-N-acetyl-3-(1-carboxyvinyl)-D-glucosamine + NADPH + H+ (R03192, EC 1.3.1.98). Catalysed by UDP-N-acetylmuramate dehydrogenase: murB.

UDP-Glc biosynthesis, Glc => UDP-Glc (module M00549, complete in this genome)
1. alpha-D-Glucose => alpha-D-Glucose 6-phosphate. ATP + alpha-D-Glucose <=> ADP + alpha-D-Glucose 6-phosphate (R01786, EC 2.7.1.2). Catalysed by glucokinase: glk (Thiowin_00424).
2. alpha-D-Glucose 6-phosphate <=> D-Glucose 1-phosphate. D-Glucose 1-phosphate <=> alpha-D-Glucose 6-phosphate (R00959, EC 5.4.2.2). Catalysed by phosphoglucomutase: pgm (Thiowin_04772); phosphomannomutase / phosphoglucomutase: algC (Thiowin_01166).
3. D-Glucose 1-phosphate <=> UDP-glucose. UTP + D-Glucose 1-phosphate <=> Diphosphate + UDP-glucose (R00289, EC 2.7.7.9). Catalysed by UTP--glucose-1-phosphate uridylyltransferase: gtaB (Thiowin_00827).

GDP-Man biosynthesis, Fru-6P => GDP-Man (module M01000, complete in this genome)
1. D-Fructose 6-phosphate <=> D-Mannose 6-phosphate. D-Mannose 6-phosphate <=> D-Fructose 6-phosphate (R00772, EC 5.3.1.8). Catalysed by mannose-1-phosphate guanylyltransferase / mannose-6-phosphate isomerase: algA (Thiowin_02993).
2. D-Mannose 6-phosphate <=> D-Mannose 1-phosphate (R01818, EC 5.4.2.8). Catalysed by phosphomannomutase: glmM_2 (Thiowin_03914); phosphomannomutase / phosphoglucomutase: algC.
3. D-Mannose 1-phosphate <=> GDP-mannose. GTP + D-Mannose 1-phosphate <=> Diphosphate + GDP-mannose (R00885, EC 2.7.7.13). Catalysed by mannose-1-phosphate guanylyltransferase / mannose-6-phosphate isomerase: algA.

UDP-GlcA/GalA biosynthesis, UDP-Glc => UDP-GlcA => UDP-GalA (module M00999, complete in this genome)
1. UDP-glucose => UDP-glucuronate. UDP-glucose + H2O + 2 NAD+ <=> UDP-glucuronate + 2 NADH + 2 H+ (R00286, EC 1.1.1.22). Catalysed by UDPglucose 6-dehydrogenase: tuaD (Thiowin_01682).
2. UDP-glucuronate <=> UDP-D-galacturonate (R01385, EC 5.1.3.6). Catalysed by UDP-glucuronate 4-epimerase: rffG_2 (Thiowin_04433).

Further reactions
N-Acetylmuramic acid alpha-1-phosphate => UDP-N-acetylmuramate. N-Acetylmuramic acid alpha-1-phosphate + UTP <=> UDP-N-acetylmuramate + Diphosphate (R11025, EC 2.7.7.99). Catalysed by N-acetyl-alpha-D-muramate 1-phosphate uridylyltransferase: rmlA (Thiowin_03926).
UDP-glucuronate => UDP-D-xylose. UDP-glucuronate <=> UDP-D-xylose + CO2 (R01384, EC 4.1.1.35). Catalysed by UDP-glucuronate decarboxylase: strE_1 (Thiowin_02717).
UDP-glucose <=> UDP-alpha-D-galactose (R00291, EC 5.1.3.2). Catalysed by UDP-glucose 4-epimerase: galE (Thiowin_01147).
UDP-N-acetyl-alpha-D-glucosamine <=> UDP-N-acetyl-D-galactosamine (R00418, EC 5.1.3.7). Catalysed by UDP-N-acetylglucosamine/UDP-N-acetyl-alpha-D-glucosaminouronate 4-epimerase: Thiowin_04513.
Chitobiose => N-Acetyl-D-glucosamine. Chitobiose + H2O <=> 2 N-Acetyl-D-glucosamine (R00022, EC 3.2.1.52). Catalysed by beta-N-acetylhexosaminidase: nagZ (Thiowin_01189).
alpha-D-Glucose 6-phosphate <=> beta-D-Fructose 6-phosphate (R02740, EC 5.3.1.9). Catalysed by glucose-6-phosphate isomerase: pgi (Thiowin_00328).
alpha-D-Glucose 6-phosphate <=> D-Fructose 6-phosphate (R13199, EC 5.3.1.9). Catalysed by glucose-6-phosphate isomerase: pgi.
D-Glucose 1-phosphate <=> ADP-glucose. ATP + D-Glucose 1-phosphate <=> Diphosphate + ADP-glucose (R00948, EC 2.7.7.27). Catalysed by glucose-1-phosphate adenylyltransferase: glgC_1 (Thiowin_01485), glgC_2 (Thiowin_02268).
D-Mannose => D-Mannose 6-phosphate. Protein N(pi)-phospho-L-histidine + D-Mannose <=> Protein histidine + D-Mannose 6-phosphate (R02630, EC 2.7.1.191). Catalysed by mannose PTS system EIIA component: manX (Thiowin_00319).
GDP-L-fucose <=> GDP-4-dehydro-6-deoxy-D-mannose. GDP-L-fucose + NADP+ <=> GDP-4-dehydro-6-deoxy-D-mannose + NADPH + H+ (R05692, EC 1.1.1.271). Catalysed by GDP-L-fucose synthase: fcl_1 (Thiowin_00153), fcl_4 (Thiowin_04574), fcl_5 (Thiowin_05031).
D-Fructose => D-Fructose 6-phosphate. ATP + D-Fructose <=> ADP + D-Fructose 6-phosphate (R00760, EC 2.7.1.4). Catalysed by fructokinase: kdgK (Thiowin_05094).

Other genes on the map
wbpA_1 (Thiowin_04097): UDP-N-acetyl-D-glucosamine 6-dehydrogenase [K13015; EC 1.1.1.136]
wbpA_2 (Thiowin_04579): UDP-N-acetyl-D-glucosamine 6-dehydrogenase [K13015; EC 1.1.1.136]
wbpE (Thiowin_00802): UDP-2-acetamido-2-deoxy-3-oxo-D-glucuronate aminotransferase [K13017; EC 2.6.1.98]
wbpD_2 (Thiowin_03345): UDP-2-acetamido-3-amino-2,3-dideoxy-D-glucuronate N-acetyltransferase [K13018; EC 2.3.1.201]
wbpD_3 (Thiowin_03356): UDP-2-acetamido-3-amino-2,3-dideoxy-D-glucuronate N-acetyltransferase [K13018; EC 2.3.1.201]
wbpD_4 (Thiowin_03362): UDP-2-acetamido-3-amino-2,3-dideoxy-D-glucuronate N-acetyltransferase [K13018; EC 2.3.1.201]
wbpD_5 (Thiowin_03365): UDP-2-acetamido-3-amino-2,3-dideoxy-D-glucuronate N-acetyltransferase [K13018; EC 2.3.1.201]
arnD (Thiowin_03153): putative 4-deoxy-4-formamido-L-arabinose-phosphoundecaprenol deformylase ArnD [K13014; EC 3.5.1.-]
gmd_1 (Thiowin_00156): GDP-mannose 4,6-dehydratase [K01711; EC 4.2.1.47]
gmd_5 (Thiowin_00223): GDP-mannose 4,6-dehydratase [K01711; EC 4.2.1.47]
gmd_6 (Thiowin_00497): GDP-mannose 4,6-dehydratase [K01711; EC 4.2.1.47]
gmd_7 (Thiowin_03941): GDP-mannose 4,6-dehydratase [K01711; EC 4.2.1.47]
gmd_8 (Thiowin_05066): GDP-mannose 4,6-dehydratase [K01711; EC 4.2.1.47]
ascD (Thiowin_03623): CDP-6-deoxy-L-threo-D-glycero-4-hexulose-3-dehydrase reductase [K00523; EC 1.17.1.1]

Modules complete in this genome
UDP-Glc biosynthesis, Glc => UDP-Glc (M00549)
UDP-GlcNAc biosynthesis, prokaryotes, Fru-6P => UDP-GlcNAc (M00909)
UDP-MurNAc biosynthesis, Fru-6P => UDP-MurNAc (M00995)
UDP-GlcA/GalA biosynthesis, UDP-Glc => UDP-GlcA => UDP-GalA (M00999)
GDP-Man biosynthesis, Fru-6P => GDP-Man (M01000)
